Purine salvage in Halothece sp. PCC 7418

Genome GCF_000317635.1 (Cyanobacteriota); 3 of 5 orthologous groups present.

- XapA, Purine nucleoside phosphorylase (COG0005; EC 2.4.2.1): PCC7418_RS11200 (WP_015226297.1, 290 aa)
- Apt, Adenine/guanine phosphoribosyltransferases (COG0503; EC 2.4.2.7): PCC7418_RS10405 (WP_015226138.1, 172 aa)
- Hpt1, Hypoxanthine phosphoribosyltransferase (COG2236; EC  2.4.2.8;EC 2.4.2.22): PCC7418_RS11820 (WP_015226419.1, 165 aa)
Not found in this genome: DeoD (COG0813), HptA (COG0634)
